MapMan bin: Chromatin organisation > post-translational histone modification > histone lysine methylation > COMPASS histone trimethylation complex > component ASH2
Species: Aegilops tauschii
Database: MapMan bin assignment (PLAZA 5.0)
Identifier: 12.3.3.1.1
Parent bin: Chromatin organisation > post-translational histone modification > histone lysine methylation > COMPASS histone trimethylation complex

Genes assigned to this bin (1):
- AET5Gv20356800
